# Selenocompound metabolism - Microbulbifer sp. THAF38
KEGG pathway mict00450
Organism: Microbulbifer sp. THAF38 (Prokaryotes > Bacteria > other Gammaproteobacteria > Microbulbifer)
The steps and any description are KEGG's general ones. This genome's genes are matched to them by orthology.
Class: Metabolism > Metabolism of other amino acids

Reactions:
  L-Selenocysteine => L-Alanine + Hydrogen selenide. L-Selenocysteine + Reduced acceptor <=> Hydrogen selenide + L-Alanine + Acceptor (R03599, EC 4.4.1.16). Catalysed by cysteine desulfurase / selenocysteine lyase: sufS (FIU95_13155).
  Hydrogen selenide => Selenophosphoric acid. ATP + Hydrogen selenide + H2O <=> AMP + Selenophosphoric acid + Orthophosphate (R03595, EC 2.7.9.3). Catalysed by selenide, water dikinase: selD (FIU95_18300).
  Selenate => Adenylyl selenate. ATP + Selenate <=> Diphosphate + Adenylyl selenate (R04929, EC 2.7.7.4). Catalysed by sulfate adenylyltransferase: sat (FIU95_15780).
  Selenohomocysteine => L-Selenomethionine. Selenohomocysteine + 5-Methyltetrahydropteroyltri-L-glutamate <=> L-Selenomethionine + Tetrahydropteroyltri-L-glutamate (R09365, EC 2.1.1.13, 2.1.1.14). Catalysed by 5-methyltetrahydrofolate--homocysteine methyltransferase: metH (FIU95_11510); 5-methyltetrahydropteroyltriglutamate--homocysteine methyltransferase: metE (FIU95_04455).
  L-Selenomethionine => Selenomethionyl-tRNA(Met). ATP + L-Selenomethionine + tRNA(Met) <=> AMP + Diphosphate + Selenomethionyl-tRNA(Met) (R04773, EC 6.1.1.10). Catalysed by methionyl-tRNA synthetase: metG (FIU95_03445).
  Selenite => Hydrogen selenide. Hydrogen selenide + 3 NADP+ + 3 H2O <=> Selenite + 3 NADPH + 5 H+ (R03596, EC 1.8.1.9). Catalysed by thioredoxin reductase (NADPH): trxB (FIU95_09325).
  Methylselenic acid => Methaneselenol. 2 NADPH + 2 H+ + Methylselenic acid <=> 2 NADP+ + 2 H2O + Methaneselenol (R09372, EC 1.8.1.9). Catalysed by thioredoxin reductase (NADPH): trxB.
